Spermidine biosynthesis in Desulfurobacterium indicum

Class: Amine and polyamine biosynthesis. Proteins placed by automatic annotation (unreviewed entries).

Sub-pathway: spermidine from putrescine
Step 1 of 1: spermidine synthase (EC 2.5.1.16). Genes: speE (BLW93_06230, A0A1R1MKP9)
  S-adenosyl 3-(methylsulfanyl)propylamine + putrescine = S-methyl-5'-thioadenosine + spermidine + H(+) [RHEA:12721]
